EMBL GEMs Ottowia thiooxydans DSM 14619: Central Metabolism
Organism: Ottowia thiooxydans DSM 14619
5 reactions and 6 genes.
The model file names no subsystems; reactions are grouped by the subsystem or pathway that their identifiers have in BiGG, VMH, KEGG or MetaCyc, so a group may be only a fragment of its pathway.

- FAD + Glycerol 3-phosphate -> Dihydroxyacetone phosphate + FADH2 in the cytosol. Glycerol-3-phosphate dehydrogenase (FAD) (EC 1.1.99.5), encoded by WP_028601657.1.
- Myo-Inositol + NAD+ -> H+ + NADH + 2-Inosose in the cytosol. Inositol 2-dehydrogenase (EC 1.1.1.18), encoded by WP_028602326.1.
- Acetoacetate + Succinyl-CoA -> Acetoacetyl-CoA + Succinate in the cytosol. 3-oxoacid CoA-transferase (Succinyl-CoA: acetoacetate) (EC 2.8.3.5), encoded by WP_028602517.1 or WP_036593126.1 or (WP_028602516.1 and WP_028602517.1).
- Gamma-hydroxybutyrate + Succinyl-CoA <-> Succinate + 4-Hydroxybutanoyl-CoA in the cytosol. 3-oxoacid CoA-transferase (Succinyl-CoA: 4-hydroxybutanoate), encoded by WP_036593126.1.
- Vinylacetyl-CoA <-> Crotonoyl-CoA in the cytosol. Vinylacetyl-CoA Delta-isomerase (EC 5.3.3.3), encoded by WP_028604324.1.